Organism: Fukomys damarensis. Proteins placed by automatic annotation (unreviewed entries).

Sub-pathway: acetoacetate from (S)-3-hydroxy-3-methylglutaryl-CoA
Step 1 of 1: hydroxymethylglutaryl-CoA lyase (EC 4.1.3.4). Genes: H920_07331 (A0A091DJN3), H920_07332 (A0A091DLF3), H920_06102 (A0A091EB95)
  (3S)-3-hydroxy-3-methylglutaryl-CoA = acetoacetate + acetyl-CoA [RHEA:24404]

Pathway: (S)-3-hydroxy-3-methylglutaryl-CoA degradation (metabolic intermediate metabolism) in Fukomys damarensis.
